# Benzoate degradation - Neobacillus thermocopriae
KEGG pathway ntm00362
Organism: Neobacillus thermocopriae (Prokaryotes > Bacteria > Bacilli > Neobacillus)
Projected from a reference pathway through KEGG orthologs, so not all of it need apply to this organism.
Class: Metabolism > Xenobiotics biodegradation and metabolism

Reactions:
- 2-Hydroxy-2,4-pentadienoate => 4-Hydroxy-2-oxopentanoate. 2-Hydroxy-2,4-pentadienoate + H2O <=> 4-Hydroxy-2-oxopentanoate (R02601, EC 4.2.1.80). Catalysed by 2-keto-4-pentenoate hydratase: BTDUT50_14560.
- 4-Hydroxy-2-oxopentanoate => Acetaldehyde + Pyruvate. Acetaldehyde + Pyruvate <=> 4-Hydroxy-2-oxopentanoate (R00750, EC 4.1.3.39). Catalysed by 4-hydroxy 2-oxovalerate aldolase: dmpG (BTDUT50_14550).
- Acetaldehyde <=> Acetyl-CoA. Acetaldehyde + CoA + NAD+ <=> Acetyl-CoA + NADH + H+ (R00228, EC 1.2.1.10). Catalysed by acetaldehyde dehydrogenase: BTDUT50_14555.
- 2-Hydroxymuconate semialdehyde => 2-Hydroxymuconate. 2-Hydroxymuconate semialdehyde + NAD+ + H2O <=> 2-Hydroxymuconate + NADH + H+ (R02762, EC 1.2.1.85). Catalysed by aminomuconate-semialdehyde/2-hydroxymuconate-6-semialdehyde dehydrogenase: BTDUT50_14565.
- 2-Hydroxymuconate <=> gamma-Oxalocrotonate (R03966, EC 5.3.2.6). Catalysed by 4-oxalocrotonate tautomerase: BTDUT50_02240, BTDUT50_14540.
- gamma-Oxalocrotonate => 2-Hydroxy-2,4-pentadienoate. gamma-Oxalocrotonate <=> 2-Hydroxy-2,4-pentadienoate + CO2 (R02602, EC 4.1.1.77). Catalysed by 2-oxo-3-hexenedioate decarboxylase: BTDUT50_14545.
- 3-Oxoadipyl-CoA => Succinyl-CoA + Acetyl-CoA. Succinyl-CoA + Acetyl-CoA <=> CoA + 3-Oxoadipyl-CoA (R00829, EC 2.3.1.16). Catalysed by acetyl-CoA acyltransferase: BTDUT50_03650, BTDUT50_08460.
- 3-Hydroxypimeloyl-CoA => 3-Oxopimeloyl-CoA. 3-Hydroxypimeloyl-CoA + NAD+ <=> 3-Oxopimeloyl-CoA + NADH + H+ (R05305, EC 1.1.1.35). Catalysed by 3-hydroxyacyl-CoA dehydrogenase: BTDUT50_03645.
- 3-Oxopimeloyl-CoA => Glutaryl-CoA. 3-Oxopimeloyl-CoA + CoA <=> Glutaryl-CoA + Acetyl-CoA (R05586, EC 2.3.1.16). Catalysed by acetyl-CoA acyltransferase: BTDUT50_03650, BTDUT50_08460.
- Crotonoyl-CoA => (S)-3-Hydroxybutanoyl-CoA. (S)-3-Hydroxybutanoyl-CoA <=> Crotonoyl-CoA + H2O (R03026, EC 4.2.1.17). Catalysed by enoyl-CoA hydratase: BTDUT50_12860.
- (S)-3-Hydroxybutanoyl-CoA => Acetoacetyl-CoA. (S)-3-Hydroxybutanoyl-CoA + NADP+ <=> Acetoacetyl-CoA + NADPH + H+ (R01976, EC 1.1.1.157). Catalysed by 3-hydroxybutyryl-CoA dehydrogenase: BTDUT50_02295, BTDUT50_08455.
- Acetoacetyl-CoA => Acetyl-CoA. 2 Acetyl-CoA <=> CoA + Acetoacetyl-CoA (R00238, EC 2.3.1.16, 2.3.1.9). Catalysed by acetyl-CoA C-acetyltransferase: BTDUT50_02290; acetyl-CoA acyltransferase: BTDUT50_03650, BTDUT50_08460.
- Glutaryl-CoA => Glutaconyl-1-CoA. Glutaryl-CoA + Acceptor <=> Glutaconyl-1-CoA + Reduced acceptor (R05579, EC 1.3.99.32). Catalysed by glutaryl-CoA dehydrogenase (non-decarboxylating): BTDUT50_09765.
